Pathway: Selenocompound metabolism - Lactobacillus helsingborgensis
KEGG pathway lhs00450
Organism: Lactobacillus helsingborgensis (Prokaryotes > Bacteria > Bacilli > Lactobacillus)
Derived from the reference map by orthology, which does not show that the pathway is active here.
Class: Metabolism > Metabolism of other amino acids

## Reactions
L-Selenocystathionine => Selenohomocysteine. L-Selenocystathionine + H2O <=> Selenohomocysteine + Ammonia + Pyruvate (R04941, EC 4.4.1.13). Catalysed by cysteine-S-conjugate beta-lyase: DLD54_08500.
L-Selenomethionine => Selenomethionyl-tRNA(Met). ATP + L-Selenomethionine + tRNA(Met) <=> AMP + Diphosphate + Selenomethionyl-tRNA(Met) (R04773, EC 6.1.1.10). Catalysed by methionyl-tRNA synthetase: DLD54_07185.
Selenite => Hydrogen selenide. Hydrogen selenide + 3 NADP+ + 3 H2O <=> Selenite + 3 NADPH + 5 H+ (R03596, EC 1.8.1.9). Catalysed by thioredoxin reductase (NADPH): trxB (DLD54_03160).
Methylselenic acid => Methaneselenol. 2 NADPH + 2 H+ + Methylselenic acid <=> 2 NADP+ + 2 H2O + Methaneselenol (R09372, EC 1.8.1.9). Catalysed by thioredoxin reductase (NADPH): trxB.
